Cofactor and Prosthetic Group Biosynthesis in Colwellia mytili KCTC 52417
Subsystem of EMBL GEMs Colwellia mytili KCTC 52417, a genome-scale metabolic model of Colwellia mytili KCTC 52417. It holds 142 reactions and 129 genes.
The model file names no subsystems; reactions are grouped by the subsystem or pathway that their identifiers have in BiGG, VMH, KEGG or MetaCyc, so a group may be only a fragment of its pathway.

reaction | equation | compartment | EC | gene rule | PMID
4-amino-4-deoxychorismate synthase | Chorismate + L-Glutamine → 4-amino-4-deoxychorismate + L-Glutamate | cytosol | 2.6.1.85 | WP_085297844.1 and WP_085298573.1 | -
4-aminobenzoate synthase | 4-amino-4-deoxychorismate → 4-Aminobenzoate + H+ + Pyruvate | cytosol | 4.1.3.38 | WP_085297151.1 or WP_085297686.1 | -
Dihydropteroate synthase | 4-Aminobenzoate + 6-hydroxymethyl-dihydropterin pyrophosphate → Dihydropteroate + Diphosphate | cytosol | 2.5.1.15 | WP_085297654.1 | -
Dihydrofolate synthase | ATP + Dihydropteroate + L-Glutamate → ADP + 7,8-Dihydrofolate + H+ + Phosphate | cytosol | 6.3.2.17 | WP_085297921.1 | -
Dihydrofolate reductase | 7,8-Dihydrofolate + H+ + NADPH ⇌ NADP+ + 5,6,7,8-Tetrahydrofolate | cytosol | 1.5.1.3 | WP_085298882.1 | -
1-deoxy-D-xylulose 5-phosphate synthase | Glyceraldehyde 3-phosphate + H+ + Pyruvate → CO2 + 1-deoxy-D-xylulose 5-phosphate | cytosol | 2.2.1.7 | WP_085298244.1 | -
1-deoxy-D-xylulose reductoisomerase | 1-deoxy-D-xylulose 5-phosphate + H+ + NADPH → 2-C-methyl-D-erythritol 4-phosphate + NADP+ | cytosol | 1.1.1.267 | WP_085296979.1 | -
2-C-methyl-D-erythritol 4-phosphate cytidylyltransferase | 2-C-methyl-D-erythritol 4-phosphate + CTP + H+ → 4-(cytidine 5'-diphospho)-2-C-methyl-D-erythritol + Diphosphate | cytosol | 2.7.7.60 | WP_085299209.1 | -
4-(cytidine 5'-diphospho)-2-C-methyl-D-erythritol kinase | 4-(cytidine 5'-diphospho)-2-C-methyl-D-erythritol + ATP → 2-phospho-4-(cytidine 5'-diphospho)-2-C-methyl-D-erythritol + ADP + H+ | cytosol | 2.7.1.148 | WP_085299169.1 | -
2-C-methyl-D-erythritol 2,4-cyclodiphosphate synthase | 2-phospho-4-(cytidine 5'-diphospho)-2-C-methyl-D-erythritol → 2-C-methyl-D-erythritol 2,4-cyclodiphosphate + CMP | cytosol | 4.6.1.12 | - | -
2C-methyl-D-erythritol 2,4 cyclodiphosphate dehydratase | 2-C-methyl-D-erythritol 2,4-cyclodiphosphate + NADH → 1-hydroxy-2-methyl-2-(E)-butenyl 4-diphosphate + H2O + NAD+ | cytosol | - | WP_085298965.1 | -
1-hydroxy-2-methyl-2-(E)-butenyl 4-diphosphate reductase (dmpp) | H+ + 1-hydroxy-2-methyl-2-(E)-butenyl 4-diphosphate + NADH → Dimethylallyl diphosphate + H2O + NAD+ | cytosol | 1.17.1.2 | WP_085297281.1 or WP_085297735.1 | -
Dimethylallyltranstransferase | Dimethylallyl diphosphate + Isopentenyl diphosphate → Geranyl diphosphate + Diphosphate | cytosol | 2.5.1.1 | WP_085298243.1 | -
Geranyltranstransferase | Geranyl diphosphate + Isopentenyl diphosphate → Farnesyl diphosphate + Diphosphate | cytosol | 2.5.1.10 | WP_085298243.1 | -
Heme O synthase | Farnesyl diphosphate + H2O + Protoheme → Heme O + Diphosphate | cytosol | 2.5.1.- | WP_085299987.1 | -
Octaprenyl pyrophosphate synthase | Farnesyl diphosphate + 5 Isopentenyl diphosphate → All-trans-Octaprenyl diphosphate + 5 Diphosphate | cytosol | 2.5.1.90 | WP_085299450.1 | -
1,4-dihydroxy-2-naphthoate octaprenyltransferase | 1,4-Dihydroxy-2-naphthoate + All-trans-Octaprenyl diphosphate → 2-Demethylmenaquinone 8 + CO2 + H+ + Diphosphate | cytosol | - | WP_085300542.1 | -
S-adenosylmethione:2-demethylmenaquinone methyltransferase | 2-Demethylmenaquinone 8 + S-Adenosyl-L-methionine → S-Adenosyl-L-homocysteine + H+ + Menaquinone 8 | cytosol | - | WP_085300297.1 or WP_085300636.1 | -
L-aspartate oxidase | L-Aspartate + Menaquinone 8 → H+ + Iminoaspartate + Menaquinol 8 | cytosol | - | WP_085298982.1 | -
Quinolinate synthase | Dihydroxyacetone phosphate + Iminoaspartate → 2 H2O + Phosphate + Quinolinate | cytosol | 2.5.1.72 | WP_085299430.1 | -
Nicotinate-nucleotide diphosphorylase (carboxylating) | 2 H+ + 5-Phospho-alpha-D-ribose 1-diphosphate + Quinolinate → CO2 + Nicotinate D-ribonucleotide + Diphosphate | cytosol | 2.4.2.19 | WP_085298346.1 | -
1,4-dihydroxy-2-naphthoate octaprenyltransferase | 1,4-Dihydroxy-2-naphthoate + H+ + All-trans-Octaprenyl diphosphate → 2-Demethylmenaquinol 8 + CO2 + Diphosphate | cytosol | 2.5.1.74 | WP_085300542.1 | -
S-adenosylmethione:2-demthylmenaquinole methyltransferase (menaquinone 8) | 2-Demethylmenaquinol 8 + S-Adenosyl-L-methionine → S-Adenosyl-L-homocysteine + H+ + Menaquinol 8 | cytosol | 2.1.1.163 | WP_085298219.1 or WP_085300297.1 | -
Hydroxybenzoate octaprenyltransferase | 4-Hydroxybenzoate + All-trans-Octaprenyl diphosphate → 3-Octaprenyl-4-hydroxybenzoate + Diphosphate | cytosol | 2.5.1.39 | WP_085300491.1 | -
Octaprenyl-hydroxybenzoate decarboxylase | 3-Octaprenyl-4-hydroxybenzoate + H+ → 2-Octaprenylphenol + CO2 | cytosol | 4.1.1.98 | WP_085300146.1 | -
2-Octaprenylphenol hydroxylase | 2-Octaprenylphenol + 0.5 O2 → 2-Octaprenyl-6-hydroxyphenol | cytosol | - | WP_085300102.1 | -
Undecaprenyl diphosphate synthase | Farnesyl diphosphate + 8 Isopentenyl diphosphate → 8 Diphosphate + Undecaprenyl diphosphate | cytosol | 2.5.1, 2.5.1.31, 2.5.1. | WP_085296977.1 | -
1-hydroxy-2-methyl-2-(E)-butenyl 4-diphosphate reductase (ipdp) | H+ + 1-hydroxy-2-methyl-2-(E)-butenyl 4-diphosphate + NADH → H2O + Isopentenyl diphosphate + NAD+ | cytosol | 1.17.1.2 | WP_085297281.1 or WP_085297735.1 | -
2C-methyl-D-erythritol 2,4 cyclodiphosphate dehydratase | 2-C-methyl-D-erythritol 2,4-cyclodiphosphate + 2 Flavodoxin reduced + H+ → 2 Flavodoxin semi oxidized + 1-hydroxy-2-methyl-2-(E)-butenyl 4-diphosphate + H2O | cytosol | - | (WP_085297874.1 and WP_085298965.1) or (WP_085298965.1 and WP_085299392.1) | -
Pyridoxine 5'-phosphate synthase | 1-deoxy-D-xylulose 5-phosphate + NAD+ + O-Phospho-4-hydroxy-L-threonine → CO2 + H+ + 2 H2O + NADH + Pyridoxine 5'-phosphate + Phosphate | cytosol | - | WP_085298887.1 and WP_085298991.1 | -
Pyridoxine 5'-phosphate oxidase | O2 + Pyridoxine 5'-phosphate → Hydrogen peroxide + Pyridoxal 5'-phosphate | cytosol | 1.4.3.5 | WP_085299186.1 | -
D-alanine transaminase | D-Alanine + Pyridoxal 5'-phosphate → Pyridoxamine 5'-phosphate + Pyruvate | cytosol | - | WP_085298248.1 or WP_085298998.1 or (WP_085298248.1 and WP_085298998.1) | -
Hypothetical enyme | H2O + Pyridoxamine 5'-phosphate → Phosphate + Pyridoxamine | cytosol | 3.1.3.74 | - | -
Pyridoxamine 5'-phosphate oxidase | H2O + O2 + Pyridoxamine 5'-phosphate → Hydrogen peroxide + Ammonium + Pyridoxal 5'-phosphate | cytosol | 1.4.3.5 | WP_085299186.1 | -
Alanine transaminase | L-Alanine + Pyridoxal 5'-phosphate → Pyridoxamine 5'-phosphate + Pyruvate | cytosol | - | WP_085298248.1 or WP_085298998.1 or (WP_085298248.1 and WP_085298998.1) | -
Thiazole phosphate synthesis | ATP + L-Cysteine + 1-deoxy-D-xylulose 5-phosphate + L-Tyrosine → 4-Methyl-5-(2-phosphoethyl)-thiazole + L-Alanine + AMP + CO2 + H+ + H2O + Diphosphate + 4-Hydroxy-benzyl alcohol | cytosol | - | WP_085298061.1 or WP_085298284.1 | -
Thiamine-phosphate diphosphorylase | 2-Methyl-4-amino-5-hydroxymethylpyrimidine diphosphate + 4-Methyl-5-(2-phosphoethyl)-thiazole + H+ → Diphosphate + Thiamin monophosphate | cytosol | 2.5.1.3 | WP_085298285.1 | -
Thiamine-phosphate kinase | ATP + Thiamin monophosphate → ADP + Thiamine diphosphate | cytosol | 2.7.4.16 | WP_085298061.1 or WP_085298239.1 | -
Thiamin pyrophosphatase | H2O + Thiamine diphosphate → H+ + Phosphate + Thiamin monophosphate | cytosol | 3.6.1.15 | WP_085297305.1 | -
Gamma-glutamylcysteine synthetase | ATP + L-Cysteine + L-Glutamate → ADP + Gamma-L-Glutamyl-L-cysteine + H+ + Phosphate | cytosol | 6.3.2.2 | WP_085298233.1 | -
Glutathione synthetase | ATP + Gamma-L-Glutamyl-L-cysteine + Glycine → ADP + Reduced glutathione + H+ + Phosphate | cytosol | 6.3.2.3 | WP_085299507.1 | -
Formaldehyde glutathione ligase (spontaneous) | Formaldehyde + Reduced glutathione ⇌ Hydroxymethylglutathione | cytosol | 4.4.1.22 | none (spontaneous) | -
Formaldehyde dehydrogenase | Hydroxymethylglutathione + NAD+ ⇌ S-Formylglutathione + H+ + NADH | cytosol | 1.1.1, 1.1.1.284 | WP_085299366.1 | -
S-Formylglutathione hydralase | S-Formylglutathione + H2O → Formate + Reduced glutathione + H+ | cytosol | 3.1.2.12 | WP_085299367.1 | -
Glutathione oxidoreductase | Oxidized glutathione + H+ + NADPH ⇌ 2 Reduced glutathione + NADP+ | cytosol | 1.8.1.7 | WP_085300546.1 | -
Glutamyl-tRNA synthetase | ATP + L-Glutamate + TRNA (Glu) → AMP + L-Glutamyl-tRNA(Glu) + Diphosphate | cytosol | 6.1.1.24 | WP_085297560.1 or WP_085299437.1 | -
Glutamyl-tRNA reductase | L-Glutamyl-tRNA(Glu) + H+ + NADPH → L-Glutamate 1-semialdehyde + NADP+ + TRNA (Glu) | cytosol | 1.2.1.70 | WP_085299171.1 | -
Glutamate-1-semialdehyde aminotransferase | L-Glutamate 1-semialdehyde ⇌ 5-Amino-4-oxopentanoate | cytosol | 5.4.3.8 | WP_085296990.1 or WP_085298444.1 | -
Porphobilinogen synthase | 2 5-Amino-4-oxopentanoate → H+ + 2 H2O + Porphobilinogen | cytosol | 4.2.1.24 | WP_085300153.1 | -
Hydroxymethylbilane synthase | H2O + 4 Porphobilinogen → Hydroxymethylbilane + 4 Ammonium | cytosol | 4.3.1.8 | WP_085300138.1 | -
Uroporphyrinogen-III synthase | Hydroxymethylbilane → H2O + Uroporphyrinogen III | cytosol | 4.2.1.75 | WP_085300139.1 | -
Uroporphyrinogen methyltransferase | 2 S-Adenosyl-L-methionine + Uroporphyrinogen III → 2 S-Adenosyl-L-homocysteine + Dihydrosirohydrochlorin + H+ | cytosol | 2.1.1.107 | WP_085297678.1 or WP_085300140.1 | -
Sirohydrochlorin dehydrogenase (NAD) | Dihydrosirohydrochlorin + NAD+ → H+ + NADH + Sirohydrochlorin | cytosol | 1.3.1.76 | WP_085297678.1 | -
Sirohydrochlorin ferrochelatase | Fe2+ + Sirohydrochlorin → 3 H+ + Siroheme | cytosol | 4.99.1.4 | WP_085297678.1 | -
Uroporphyrinogen decarboxylase (uroporphyrinogen III) | 4 H+ + Uroporphyrinogen III → 4 CO2 + Coproporphyrinogen III | cytosol | 4.1.1.37 | WP_085300703.1 | -
Coproporphyrinogen oxidase (O2 required) | Coproporphyrinogen III + 2 H+ + O2 → 2 CO2 + 2 H2O + Protoporphyrinogen IX | cytosol | 1.3.3.3 | WP_085300271.1 | -
Protoporphyrinogen oxidase (aerobic) | 1.5 O2 + Protoporphyrinogen IX → 3 H2O + Protoporphyrin | cytosol | 1.3.3.4 | WP_085298442.1 or WP_085299468.1 | -
Ferrochelatase | Fe2+ + Protoporphyrin → 2 H+ + Protoheme | cytosol | 4.99.1.1 | WP_085298297.1 | -
Oxygen Independent coproporphyrinogen-III oxidase | 2 S-Adenosyl-L-methionine + Coproporphyrinogen III → 2 CO2 + 2 5'-Deoxyadenosine + 2 L-Methionine + Protoporphyrinogen IX | cytosol | 1.3.99.22 | WP_085297466.1 or WP_085299339.1 or WP_085300481.1 | -
5'-deoxyadenosine nuclosidase | 5'-Deoxyadenosine + H2O → 5'-deoxyribose + Adenine | cytosol | - | WP_085298494.1 | -
O-Phospho-4-hydroxy-L-threonine:2-oxoglutarate aminotransferase | L-Glutamate + 2-Oxo-3-hydroxy-4-phosphobutanoate ⇌ 2-Oxoglutarate + O-Phospho-4-hydroxy-L-threonine | cytosol | 2.6.1.52 | WP_085297275.1 | -
4-Hydroxy-L-threonine synthase | H2O + O-Phospho-4-hydroxy-L-threonine → 4-Hydroxy-L-threonine + Phosphate | cytosol | 4.2.3.1 | WP_085298950.1 | -
4-Hydroxy-L-threonine kinase | 4-Hydroxy-L-threonine + ATP → ADP + H+ + O-Phospho-4-hydroxy-L-threonine | cytosol | 2.7.1 | WP_085298949.1 | -
4-amino-2-methyl-5-phosphomethylpyrimidine synthetase | 5-amino-1-(5-phospho-D-ribosyl)imidazole + H2O → 4-Amino-2-methyl-5-phosphomethylpyrimidine + 2 Formate + 4 H+ | cytosol | - | WP_085298281.1 | -
Phosphomethylpyrimidine kinase | 4-Amino-2-methyl-5-phosphomethylpyrimidine + ATP → 2-Methyl-4-amino-5-hydroxymethylpyrimidine diphosphate + ADP | cytosol | 2.7.4.7 | - | -
2-Methyl-4-amino-5-hydroxymethylpyrimidine diphosphatase | 2-Methyl-4-amino-5-hydroxymethylpyrimidine diphosphate + H2O → 4-Amino-2-methyl-5-phosphomethylpyrimidine + H+ + Phosphate | cytosol | - | WP_085297305.1 | -
4-amino-2-methyl-5-phosphomethylpyrimidine synthetase | 5-amino-1-(5-phospho-D-ribosyl)imidazole + H2O + NAD+ → 4-Amino-2-methyl-5-phosphomethylpyrimidine + 2 Formate + 3 H+ + NADH | cytosol | - | WP_085298281.1 | -
Aspartate 1-decarboxylase | L-Aspartate + H+ → Beta-Alanine + CO2 | cytosol | 4.1.1.15 | WP_085298819.1 | -
Pantothenate synthase | Beta-Alanine + ATP + (R)-Pantoate → AMP + H+ + (R)-Pantothenate + Diphosphate | cytosol | 6.3.2.1 | WP_085299436.1 | -
Pantothenate kinase | ATP + (R)-Pantothenate → D-4'-Phosphopantothenate + ADP + H+ | cytosol | 2.7.1.33 | WP_085299918.1 | -
Phosphopantothenate-cysteine ligase | D-4'-Phosphopantothenate + CTP + L-Cysteine → N-((R)-4-Phosphopantothenoyl)-L-cysteine + CMP + H+ + Diphosphate | cytosol | 6.3.2.5 | WP_085300515.1 | -
Phosphopantothenoylcysteine decarboxylase | N-((R)-4-Phosphopantothenoyl)-L-cysteine + H+ → CO2 + Pantetheine 4'-phosphate | cytosol | 4.1.1.36 | WP_085300515.1 | -
Pantetheine-phosphate adenylyltransferase | ATP + H+ + Pantetheine 4'-phosphate → Dephospho-CoA + Diphosphate | cytosol | 2.7.7.3 | WP_085300507.1 | -
Dephospho-CoA kinase | ATP + Dephospho-CoA → ADP + CoA + H+ | cytosol | 2.7.1.24 | WP_085298351.1 | -
L-aspartate oxidase | L-Aspartate + Ubiquinone-8 → H+ + Iminoaspartate + Ubiquinol-8 | cytosol | - | WP_085298982.1 | -
L-aspartate oxidase | L-Aspartate + Fumarate → H+ + Iminoaspartate + Succinate | cytosol | 1.5.99 | WP_085298982.1 | -
L-aspartate oxidase | L-Aspartate + O2 → H+ + Hydrogen peroxide + Iminoaspartate | cytosol | 1.4.3.16 | WP_085298982.1 | -
Biotin synthase (ala-L producing) | L-Cysteine + Dethiobiotin → L-Alanine + Biotin + 2 H+ | cytosol | - | WP_085297341.1 | -
Biotin synthase | Dethiobiotin + 2 Sulfur ⇌ Biotin + Hydrogen sulfide | cytosol | 2.8.1.6 | - | -
Biotin synthase | S-Adenosyl-L-methionine + Dethiobiotin + Sulfur → Biotin + 5'-Deoxyadenosine + H+ + L-Methionine | cytosol | 2.8.1.6 | WP_085297341.1 | -
Cobinamide adenyltransferase | ATP + Cobinamide + H+ ⇌ Adenosyl cobinamide + Inorganic triphosphate | cytosol | 2.5.1.17 | WP_085297775.1 or WP_085299449.1 | -
Cob(I)alamin adenosyltransferase | ATP + Cob(I)alamin + H+ ⇌ Adenosylcobalamin + Inorganic triphosphate | cytosol | 2.5.1.17 | WP_085297775.1 or WP_085299449.1 | -
Cobinamide adenyltransferase | ATP + Cobinamide + H2O → Adenosyl cobinamide + Phosphate + Diphosphate | cytosol | - | WP_085297775.1 | -
Cob(I)alamin adenosyltransferase | ATP + Cob(I)alamin + H2O → Adenosylcobalamin + Phosphate + Diphosphate | cytosol | 2.5.1.17 | WP_085297775.1 | -
Chorismate pyruvate lyase | Chorismate → 4-Hydroxybenzoate + Pyruvate | cytosol | 4.1.3.40 | WP_085300492.1 | -
Cyclic pyranopterin monophosphate synthase | GTP + H2O → Cyclic pyranopterin monophosphate + Diphosphate | cytosol | 4.1.99.18 | WP_085298938.1 and WP_085299799.1 | -
Molybdopterin synthase | Cyclic pyranopterin monophosphate + Cu2+ + 2 MoaD Protein with thiocarboxylate → 5 H+ + 2 MoaD Protein with carboxylate + Molybdopterin | cytosol | - | WP_085299797.1 and WP_085299798.1 | -
Molybdopterin synthase sulfurylase | ATP + H+ + MoaD Protein with carboxylate → MoaD Protein with bound AMP + Diphosphate | cytosol | - | WP_085297673.1 or WP_085300401.1 | -
MoaD sulfuration (nadh, assumed) | IscS with bound sulfur + MoaD Protein with bound AMP + NADH → AMP + IscS sulfur acceptor protein + MoaD Protein with thiocarboxylate + NAD+ | cytosol | - | WP_085298006.1 and WP_085299798.1 | -
ISC Cysteine desulfuration | L-Cysteine + IscS sulfur acceptor protein → L-Alanine + IscS with bound sulfur | cytosol | - | WP_085298006.1 | -
ISC [2Fe-2S] regeneration | [2Fe-1S] desulfurated iron-sulfur cluster + IscS with bound sulfur + IscU scaffold protein → 4 H+ + IscS sulfur acceptor protein + IscU with bound [2Fe-2S] cluster | cytosol | - | WP_085298005.1 and WP_085298006.1 | -
ISC [2Fe-2S] Synthesis II | FADH2 + 2 Fe2+ + 2 IscS with bound sulfur + IscU with bound [2Fe-2S] cluster → FAD + 6 H+ + 2 IscS sulfur acceptor protein + IscU with two bound [2Fe-2S] clusters | cytosol | - | WP_085298005.1 and WP_085298006.1 and WP_085300137.1 | -
ISC [4Fe-4S] Reduction | FADH2 + 2 H+ + IscU with two bound [2Fe-2S] clusters → FAD + IscU with bound [4Fe-4S] cluster | cytosol | - | WP_085298005.1 | -
ISC [4Fe-4S] Transfer | 4 H+ + IscU with bound [4Fe-4S] cluster → [4Fe-4S] iron-sulfur cluster + IscU scaffold protein | cytosol | - | WP_085298004.1 and WP_085298005.1 | -
Lipoate synthase | [4Fe-4S] iron-sulfur cluster + 2 S-Adenosyl-L-methionine + H+ + NAD+ + Octanoate (protein bound) → [2Fe-2S] iron-sulfur cluster + 2 5'-Deoxyadenosine + 2 Fe2+ + Lipoate (protein bound) + 2 L-Methionine + NADH | cytosol | - | WP_085298027.1 | -
Biotin synthase | [2Fe-2S] iron-sulfur cluster + S-Adenosyl-L-methionine + Dethiobiotin → [2Fe-1S] desulfurated iron-sulfur cluster + Biotin + 5'-Deoxyadenosine + H+ + L-Methionine | cytosol | - | WP_085297341.1 | -
ISC [2Fe-2S] Transfer | 4 H+ + IscU with bound [2Fe-2S] cluster → [2Fe-2S] iron-sulfur cluster + IscU scaffold protein | cytosol | - | WP_085298004.1 and WP_085298005.1 | -
Molybdopterin adenylyltransferase | ATP + H+ + Molybdopterin → Adenylated molybdopterin + Diphosphate | cytosol | 2.7.7.75 | WP_085298936.1 | -
Bis-molybdenum cofactor synthase | Molybdenum cofactor + Adenylated molybdopterin → AMP + Bis-molybdenum cofactor + Cu2+ | cytosol | - | WP_085298939.1 | -
Bis-molybdopterin guanine dinucleotide synthase (single GDP) | Bis-molybdenum cofactor + GTP + H+ → Bis-molybdopterin mono-guanine dinucleotide + Diphosphate | cytosol | - | - | -
Bis-molybdopterin guanine dinucleotide synthase | Bis-molybdopterin mono-guanine dinucleotide + GTP + H+ → Bis-molybdopterin guanine dinucleotide + Diphosphate | cytosol | - | - | -
Molybdenum cofactor synthase | 2 H+ + Molybdate + Adenylated molybdopterin → AMP + Cu2+ + H2O + Molybdenum cofactor | cytosol | - | WP_085298939.1 | -
3,4-Dihydroxy-2-butanone-4-phosphate synthase | D-Ribulose 5-phosphate → 3,4-dihydroxy-2-butanone 4-phosphate + Formate + H+ | cytosol | 4.1.99.12 | WP_085298690.1 | -
Riboflavin synthase | 4-(1-D-Ribitylamino)-5-aminouracil + 3,4-dihydroxy-2-butanone 4-phosphate → 6,7-Dimethyl-8-(1-D-ribityl)lumazine + 2 H2O + Phosphate | cytosol | 2.5.1.78 | WP_085298059.1 or WP_085299633.1 | -
Riboflavin synthase | 2 6,7-Dimethyl-8-(1-D-ribityl)lumazine → 4-(1-D-Ribitylamino)-5-aminouracil + Riboflavin | cytosol | 2.5.1.9 | WP_085298059.1 or WP_085298246.1 | -
Flavin reductase | H+ + NADPH + Riboflavin → NADP+ + Reduced riboflavin | cytosol | 1.5.1.41 | WP_085300145.1 or (WP_085298737.1 and WP_085298738.1) | -
Flavin reductase (NAD) | H+ + NADH + Riboflavin → NAD+ + Reduced riboflavin | cytosol | 1.5.1.41 | WP_085300145.1 | -
Riboflavin kinase | ATP + Riboflavin → ADP + FMN + H+ | cytosol | 2.7.1.26 | WP_085297739.1 | -
FMN adenylyltransferase | ATP + FMN + H+ → FAD + Diphosphate | cytosol | 2.7.7.2 | WP_085297739.1 | -
FMN reductase | FMN + H+ + NADH → Reduced FMN + NAD+ | cytosol | 1.5.1.42 | WP_085296843.1 or WP_085300145.1 | -
FMN reductase | FMN + H+ + NADPH → Reduced FMN + NADP+ | cytosol | 1.5.1.39 | WP_085300145.1 or (WP_085298737.1 and WP_085298738.1) | -
Erythrose 4-phosphate dehydrogenase | D-Erythrose 4-phosphate + H2O + NAD+ ⇌ 4-Phospho-D-erythronate + 2 H+ + NADH | cytosol | 1.2.1.72 | WP_085297417.1 or WP_085297787.1 or WP_085298159.1 | -
Erythronate 4-phosphate (4per) dehydrogenase | 4-Phospho-D-erythronate + NAD+ ⇌ H+ + NADH + 2-Oxo-3-hydroxy-4-phosphobutanoate | cytosol | 1.1.1.290 | WP_085297926.1 | -
FAD reductase | FAD + H+ + NADH → FADH2 + NAD+ | cytosol | 1.5.1.45 | WP_085300145.1 | -
FAD reductase | FAD + H+ + NADPH → FADH2 + NADP+ | cytosol | 1.5.1.45 | WP_085298737.1 and WP_085298738.1 | -
Fe(III) reduction | FADH2 + 2 Fe3+ → FAD + 2 Fe2+ + 2 H+ | cytosol | - | WP_085300145.1 | -
GDP diphosphokinase | ATP + GDP → AMP + H+ + Guanosine 3',5'-bis(diphosphate) | cytosol | 2.7.6.5 | WP_085298995.1 or WP_085300097.1 | -
Guanosine-3',5'-bis(diphosphate) 3'-diphosphatase | H2O + Guanosine 3',5'-bis(diphosphate) → GDP + Diphosphate | cytosol | 3.1.7.2 | WP_085300097.1 | -
GTP cyclohydrolase I | GTP + H2O → 2-Amino-4-hydroxy-6-(erythro-1,2,3-trihydroxypropyl)dihydropteridine triphosphate + Formate + H+ | cytosol | 3.5.4.16 | WP_085298483.1 | -
Dihydroneopterin triphosphate pyrophosphatase | 2-Amino-4-hydroxy-6-(erythro-1,2,3-trihydroxypropyl)dihydropteridine triphosphate + H2O → Dihydroneopterin monophosphate + H+ + Diphosphate | cytosol | 3.6.1.67 | WP_085298354.1 or WP_085299461.1 or WP_085299680.1 or WP_085300300.1 | -
Dihydroneopterin monophosphate dephosphorylase | Dihydroneopterin monophosphate + H2O → Dihydroneopterin + Phosphate | cytosol | 3.6.1.- | WP_085299461.1 or WP_085299680.1 or WP_085300300.1 | -
Dihydroneopterin aldolase reversible | Dihydroneopterin ⇌ 6-hydroxymethyl dihydropterin + Glycolaldehyde | cytosol | 4.1.2.25 | WP_085298924.1 | -
6-hydroxymethyl-dihydropterin pyrophosphokinase | 6-hydroxymethyl dihydropterin + ATP → 6-hydroxymethyl-dihydropterin pyrophosphate + AMP + H+ | cytosol | 2.7.6.3 | WP_085298821.1 | -
GTP cyclohydrolase II (25drapp) | GTP + 3 H2O → 2,5-Diamino-6-(ribosylamino)-4-(3H)-pyrimidinone 5'-phosphate + Formate + 2 H+ + Diphosphate | cytosol | 3.5.4.25 | - | -
Diaminohydroxyphosphoribosylaminopryrimidine deaminase (25drapp) | 2,5-Diamino-6-(ribosylamino)-4-(3H)-pyrimidinone 5'-phosphate + H+ + H2O → 5-Amino-6-(5'-phosphoribosylamino)uracil + Ammonium | cytosol | 3.5.4.26 | WP_085298691.1 | -
5-amino-6-(5-phosphoribosylamino)uracil reductase | 5-Amino-6-(5'-phosphoribosylamino)uracil + H+ + NADPH → 5-Amino-6-(5'-phosphoribitylamino)uracil + NADP+ | cytosol | 1.1.1.193 | WP_085298691.1 | -
Pyrimidine phosphatase | 5-Amino-6-(5'-phosphoribitylamino)uracil + H2O → 4-(1-D-Ribitylamino)-5-aminouracil + Phosphate | cytosol | 3.1.3.- | WP_085297806.1 | -
GTP diphosphokinase | ATP + GTP → AMP + Guanosine 3'-diphosphate 5'-triphosphate + H+ | cytosol | 2.7.6.5 | WP_085298995.1 | -
Guanosine 3'-diphosphate 5'-triphosphate 3'-diphosphatase | Guanosine 3'-diphosphate 5'-triphosphate + H2O → GTP + Diphosphate | cytosol | 3.1.7.2 | WP_085300097.1 | -
Guanosine-5'-triphosphate,3'-diphosphate diphosphatase | Guanosine 3'-diphosphate 5'-triphosphate + H2O → H+ + Phosphate + Guanosine 3',5'-bis(diphosphate) | cytosol | 3.6.1.40 | WP_085300152.1 | -
Hydroxymethylpyrimidine kinase (ATP) | 4-Amino-5-hydroxymethyl-2-methylpyrimidine + ATP → 4-Amino-2-methyl-5-phosphomethylpyrimidine + ADP + H+ | cytosol | 2.7.1.49 | WP_085296779.1 | -
Lipoyl(octanoyl) transferase | H+ + Octanoyl-ACP (n-C8:0ACP) → Acyl carrier protein + Octanoate (protein bound) | cytosol | - | WP_085298026.1 | -
3-methyl-2-oxobutanoate hydroxymethyltransferase | 3-Methyl-2-oxobutanoate + H2O + 5,10-Methylenetetrahydrofolate → 2-Dehydropantoate + 5,6,7,8-Tetrahydrofolate | cytosol | 2.1.2.11 | WP_085298820.1 | -
2-dehydropantoate 2-reductase | 2-Dehydropantoate + H+ + NADPH → NADP+ + (R)-Pantoate | cytosol | 1.1.1.169 | WP_085296806.1 or WP_085298238.1 or WP_085300115.1 | -
NAD diphosphatase | H2O + NAD+ → AMP + 2 H+ + NMN | cytosol | 3.6.1.9 | WP_085296782.1 or WP_085297756.1 | -
Nicotinamide-nucleotide adenylyltransferase | ATP + H+ + NMN → NAD+ + Diphosphate | cytosol | 2.7.7.18 | WP_085298018.1 | -
NAD kinase | ATP + NAD+ → ADP + H+ + NADP+ | cytosol | 2.7.1.23 | WP_085297947.1 | -
NAD synthase (nh3) | ATP + Deamino-NAD+ + Ammonium → AMP + H+ + NAD+ + Diphosphate | cytosol | 6.3.1.5 | WP_085297728.1 | -
Nmn hydrolysis | H2O + NMN → Phosphate + N Ribosylnicotinamide C11H15N2O5 | extracellular space | 3.1.3.5 | WP_085298738.1 | -
Nicotinamidase | H2O + Nicotinamide → Nicotinate + Ammonium | cytosol | 3.5.1.19 | WP_085297231.1 | -
Naphthoate synthase | O-Succinylbenzoyl-CoA → CoA + 1,4-Dihydroxy-2-naphthoate | cytosol | 4.1.3.36 | WP_085298190.1 | -
Pyridoxal kinase | ATP + Pyridoxal → ADP + H+ + Pyridoxal 5'-phosphate | cytosol | 2.7.1.35 | - | -

Genes: WP_085297305.1, WP_085298949.1, WP_085298950.1, WP_085298494.1, WP_085297151.1, WP_085297686.1, WP_085297844.1, WP_085298573.1, WP_085298248.1, WP_085298998.1, WP_085298219.1, WP_085300297.1, WP_085300636.1, WP_085298281.1, WP_085298691.1, WP_085298819.1, WP_085298982.1, WP_085298939.1, WP_085297341.1, WP_085297775.1, WP_085299449.1, WP_085299169.1, WP_085300492.1, WP_085298938.1, WP_085299799.1, WP_085300271.1, WP_085297466.1, WP_085299339.1, WP_085300481.1, WP_085298690.1, WP_085298882.1, WP_085297921.1, WP_085300542.1, WP_085298924.1, WP_085297654.1, WP_085298243.1, WP_085297281.1, WP_085297735.1, WP_085299461.1, WP_085299680.1, WP_085300300.1, WP_085298354.1, WP_085298351.1, WP_085296806.1, WP_085298238.1, WP_085300115.1, WP_085296979.1, WP_085298244.1, WP_085297417.1, WP_085297787.1, WP_085298159.1, WP_085300145.1, WP_085298737.1, WP_085298738.1, WP_085299366.1, WP_085298297.1, WP_085297739.1, WP_085296843.1, WP_085296990.1, WP_085298444.1, WP_085298995.1, WP_085300097.1, WP_085298233.1, WP_085299171.1, WP_085297560.1, WP_085299437.1, WP_085300546.1, WP_085299507.1, WP_085298483.1, WP_085300152.1, WP_085300491.1, WP_085299987.1, WP_085300138.1, WP_085296779.1, WP_085298821.1, WP_085298005.1, WP_085298006.1, WP_085300137.1, WP_085298004.1, WP_085298026.1, WP_085298027.1, WP_085298965.1, WP_085297874.1, WP_085299392.1, WP_085299209.1, WP_085299798.1, WP_085298820.1, WP_085298936.1, WP_085299797.1, WP_085297673.1, WP_085300401.1, WP_085296782.1, WP_085297756.1, WP_085297947.1, WP_085297728.1, WP_085298018.1, WP_085297231.1, WP_085298346.1, WP_085298190.1, WP_085299450.1, WP_085297275.1, WP_085300146.1, WP_085300102.1, WP_085299436.1, WP_085299186.1, WP_085298887.1, WP_085298991.1, WP_085297926.1, WP_085297806.1, WP_085299918.1, WP_085300153.1, WP_085300515.1, WP_085298442.1, WP_085299468.1, WP_085300507.1, WP_085299430.1, WP_085298059.1, WP_085299633.1, WP_085298246.1, WP_085299367.1, WP_085297678.1, WP_085298061.1, WP_085298284.1, WP_085298239.1, WP_085298285.1, WP_085296977.1, WP_085300140.1, WP_085300139.1, WP_085300703.1